Pyridoxal 5'-phosphate salvage in Grallaria varia

Class: Cofactor metabolism. Proteins placed by automatic annotation (unreviewed entries).

Sub-pathway: pyridoxal 5'-phosphate from pyridoxal
Step 1 of 1: pyridoxal kinase (EC 2.7.1.35). Genes: Pdxk (GRAVAR_R00804, A0A7K8ZEK1)
  pyridoxal + ATP = pyridoxal 5'-phosphate + ADP + H(+) [RHEA:10224]
  pyridoxine + ATP = pyridoxine 5'-phosphate + ADP + H(+) [RHEA:25108]
  pyridoxamine + ATP = pyridoxamine 5'-phosphate + ADP + H(+) [RHEA:25104]

Not placed at a step:
Other members. Genes: Pnpo (GRAVAR_R07197, A0A7K8ZI88)
